# Glutathione metabolism - Leptospira tipperaryensis
KEGG pathway laj00480
Organism: Leptospira tipperaryensis (Prokaryotes > Bacteria > Spirochaetota > Leptospira)
The steps and any description are KEGG's general ones. This genome's genes are matched to them by orthology.
Class: Metabolism > Metabolism of other amino acids

## Reactions
L-Glutamate => gamma-L-Glutamyl-L-cysteine. ATP + L-Glutamate + L-Cysteine <=> ADP + Orthophosphate + gamma-L-Glutamyl-L-cysteine (R00894, EC 6.3.2.2). Catalysed by glutamate---cysteine ligase: A0128_09065.
Glutathione => Glutathione disulfide. Hydrogen peroxide + 2 Glutathione <=> Glutathione disulfide + 2 H2O (R00274, EC 1.11.1.9). Catalysed by glutathione peroxidase: A0128_03400, A0128_19080.
Glutathione => Cys-Gly + L-Glutamate. Glutathione + H2O <=> Cys-Gly + L-Glutamate (R00494, EC 3.4.19.13). Catalysed by gamma-glutamyltranspeptidase / glutathione hydrolase: A0128_09060, A0128_18415.
Cys-Gly => Glycine + L-Cysteine. Cys-Gly + H2O <=> L-Cysteine + Glycine (R00899, EC 3.4.11.1, 3.4.11.2). Catalysed by leucyl aminopeptidase: A0128_13405; aminopeptidase N: A0128_05995.
Glutathione + L-Amino acid => (5-L-Glutamyl)-L-amino acid + Cys-Gly. Glutathione + L-Amino acid <=> Cys-Gly + (5-L-Glutamyl)-L-amino acid (R01262, EC 2.3.2.2). Catalysed by gamma-glutamyltranspeptidase / glutathione hydrolase: A0128_09060, A0128_18415.
RX + Glutathione => R-S-Glutathione. RX + Glutathione <=> Halide + R-S-Glutathione (R03522, EC 2.5.1.18). Catalysed by glutathione S-transferase: A0128_10265, A0128_11695, A0128_03040, A0128_12350.
R-S-Glutathione => R-S-Cysteinylglycine + L-Glutamate. R-S-Glutathione + H2O <=> R-S-Cysteinylglycine + L-Glutamate (R03916, EC 2.3.2.2). Catalysed by gamma-glutamyltranspeptidase / glutathione hydrolase: A0128_09060, A0128_18415.
R-S-Cysteinylglycine => S-Substituted L-cysteine + Glycine. R-S-Cysteinylglycine + H2O <=> S-Substituted L-cysteine + Glycine (R04951, EC 3.4.11.1, 3.4.11.2). Catalysed by leucyl aminopeptidase: A0128_13405; aminopeptidase N: A0128_05995.
NADP+ => NADPH. Isocitrate + NADP+ <=> 2-Oxoglutarate + CO2 + NADPH + H+ (R00267, EC 1.1.1.42). Catalysed by isocitrate dehydrogenase: A0128_18515, A0128_01365.
Putrescine => Spermidine. S-Adenosylmethioninamine + Putrescine <=> 5'-Methylthioadenosine + Spermidine (R01920, EC 2.5.1.16). Catalysed by spermidine synthase: A0128_21500, A0128_17115.
Cadaverine => Aminopropylcadaverine. S-Adenosylmethioninamine + Cadaverine <=> 5'-Methylthioadenosine + Aminopropylcadaverine (R08359, EC 2.5.1.16). Catalysed by spermidine synthase: A0128_21500, A0128_17115.
